Organism: Candidatus Kinetoplastidibacterium kentomonadis. Proteins placed by automatic annotation (unreviewed entries).

Sub-pathway: AMP from IMP
Step 1 of 2: adenylosuccinate synthase (EC 6.3.4.4). Genes: purA (CKSOR_00366, A0A3Q8F3L3)
  IMP + L-aspartate + GTP = N(6)-(1,2-dicarboxyethyl)-AMP + GDP + phosphate + 2 H(+) [RHEA:15753]
Step 2 of 2: adenylosuccinate lyase (EC 4.3.2.2). Genes: purB (CKSOR_00344, A0A3S7J9V9)
  (2S)-2-[5-amino-1-(5-phospho-beta-D-ribosyl)imidazole-4-carboxamido]succinate = 5-amino-1-(5-phospho-beta-D-ribosyl)imidazole-4-carboxamide + fumarate [RHEA:23920]
  N(6)-(1,2-dicarboxyethyl)-AMP = fumarate + AMP [RHEA:16853]

Pathway: AMP biosynthesis via de novo pathway (purine metabolism) in Candidatus Kinetoplastidibacterium kentomonadis.
